Target: Plekhg5
Organism: Mus musculus (translated from human by orthology)
Evidence: text mining, prediction, high-throughput screens or automatic expansion of pathway diagrams; not curated as such by hand
Identifier: Q66T02
Protein name: Pleckstrin homology domain-containing family G member 5

Text-mined or predicted regulation:
E2f1 (Transcription factor E2F1) regulates transcription of Plekhg5 [PAZAR, DoRothEA confidence D; PMID 21310950]
Gata2 (Endothelial transcription factor GATA-2) regulates transcription of Plekhg5 [PAZAR, DoRothEA confidence D; PMID 21808000]
Mitf (Microphthalmia-associated transcription factor) regulates transcription of Plekhg5 [PAZAR, DoRothEA confidence D; PMID 21258399]
Transcription factors without a cited paper, each regulates transcription of Plekhg5: E2f4, Elf1, Hsf1, Kdm5b, Klf5, Klf9, Maz, Mynn, Nfe2l2, Nr2f1, Nrf1, Satb1, Smad1, Snai2, Thap1, Tp63, Twist1, Zbtb7a, Zhx1, Zkscan1, Znf143 [ReMap, DoRothEA confidence D]; Egr1, Prdm14, Znf263 [PAZAR, ReMap, DoRothEA confidence B]; Esr1 [HOCOMOCO, JASPAR, PAZAR, DoRothEA confidence C]; Mbd2 [HOCOMOCO, ReMap, DoRothEA confidence C]; Mycn, Tfap4 [ARACNe-GTEx, ReMap, DoRothEA confidence C]; Spi1, Tfap2c [PAZAR, DoRothEA confidence D]; Srebf1 [HOCOMOCO, JASPAR, ReMap, DoRothEA confidence C]; Zeb1 [JASPAR, ReMap, DoRothEA confidence C]